Organism: Roseicella aquatilis. Proteins placed by automatic annotation (unreviewed entries).

Sub-pathway: IMP from 5-formamido-1-(5-phospho-D-ribosyl)imidazole-4-carboxamide
Step 1 of 1: IMP cyclohydrolase (EC 3.5.4.10); phosphoribosylaminoimidazolecarboxamide formyltransferase (EC 2.1.2.3). Genes: purH (EXY23_11190, A0A4R4DSR7)
  IMP + H2O = 5-formamido-1-(5-phospho-D-ribosyl)imidazole-4-carboxamide [RHEA:18445]
  (6R)-10-formyltetrahydrofolate + 5-amino-1-(5-phospho-beta-D-ribosyl)imidazole-4-carboxamide = 5-formamido-1-(5-phospho-D-ribosyl)imidazole-4-carboxamide + (6S)-5,6,7,8-tetrahydrofolate [RHEA:22192]

Sub-pathway: N(1)-(5-phospho-D-ribosyl)glycinamide from 5-phospho-alpha-D-ribose 1-diphosphate
Step 1 of 2: amidophosphoribosyltransferase (EC 2.4.2.14). Genes: purF (EXY23_19025, A0A4V6P5W6)
  5-phospho-beta-D-ribosylamine + L-glutamate + diphosphate = 5-phospho-alpha-D-ribose 1-diphosphate + L-glutamine + H2O [RHEA:14905]
Step 2 of 2: phosphoribosylamine--glycine ligase (EC 6.3.4.13). Genes: purD (EXY23_03475, A0A4R4DV79)
  5-phospho-beta-D-ribosylamine + glycine + ATP = N(1)-(5-phospho-beta-D-ribosyl)glycinamide + ADP + phosphate + H(+) [RHEA:17453]

Sub-pathway: N(2)-formyl-N(1)-(5-phospho-D-ribosyl)glycinamide from N(1)-(5-phospho-D-ribosyl)glycinamide (10-formyl THF route)
Step 1 of 1: phosphoribosylglycinamide formyltransferase 1 (EC 2.1.2.2). Genes: purN (EXY23_06800, A0A4R4DV83)
  N(1)-(5-phospho-beta-D-ribosyl)glycinamide + (6R)-10-formyltetrahydrofolate = N(2)-formyl-N(1)-(5-phospho-beta-D-ribosyl)glycinamide + (6S)-5,6,7,8-tetrahydrofolate + H(+) [RHEA:15053]

Sub-pathway: 5-amino-1-(5-phospho-D-ribosyl)imidazole from N(2)-formyl-N(1)-(5-phospho-D-ribosyl)glycinamide
Step 1 of 2: phosphoribosylformylglycinamidine synthase (EC 6.3.5.3). Genes: purS (EXY23_23770, A0A4R4D6P2), purL (EXY23_23790, A0A4V2WJI8)
  N(2)-formyl-N(1)-(5-phospho-beta-D-ribosyl)glycinamide + L-glutamine + ATP + H2O = 2-formamido-N(1)-(5-O-phospho-beta-D-ribosyl)acetamidine + L-glutamate + ADP + phosphate + H(+) [RHEA:17129]
Step 1 of 2: phosphoribosylformylglycinamidine synthase (EC 6.3.5.3); glutaminase (EC 3.5.1.2). Genes: purQ (EXY23_23780, A0A4R4D4X4)
  N(2)-formyl-N(1)-(5-phospho-beta-D-ribosyl)glycinamide + L-glutamine + ATP + H2O = 2-formamido-N(1)-(5-O-phospho-beta-D-ribosyl)acetamidine + L-glutamate + ADP + phosphate + H(+) [RHEA:17129]
  L-glutamine + H2O = L-glutamate + NH4(+) [RHEA:15889]
Step 2 of 2: phosphoribosylformylglycinamidine cyclo-ligase (EC 6.3.3.1). Genes: purM (EXY23_06795, A0A4R4DQG6)
  2-formamido-N(1)-(5-O-phospho-beta-D-ribosyl)acetamidine + ATP = 5-amino-1-(5-phospho-beta-D-ribosyl)imidazole + ADP + phosphate + H(+) [RHEA:23032]

Sub-pathway: 5-amino-1-(5-phospho-D-ribosyl)imidazole-4-carboxylate from 5-amino-1-(5-phospho-D-ribosyl)imidazole (N5-CAIR route)
Step 1 of 2: 5-(carboxyamino)imidazole ribonucleotide synthase (EC 6.3.4.18). Genes: purK (EXY23_15045, A0A4R4DJK7)
  5-amino-1-(5-phospho-beta-D-ribosyl)imidazole + hydrogencarbonate + ATP = 5-carboxyamino-1-(5-phospho-D-ribosyl)imidazole + ADP + phosphate + 2 H(+) [RHEA:19317]
Step 2 of 2: 5-(carboxyamino)imidazole ribonucleotide mutase (EC 5.4.99.18). Genes: purE (EXY23_15040, A0A4R4DG06)
  5-carboxyamino-1-(5-phospho-D-ribosyl)imidazole + H(+) = 5-amino-1-(5-phospho-D-ribosyl)imidazole-4-carboxylate [RHEA:13193]

Sub-pathway: 5-amino-1-(5-phospho-D-ribosyl)imidazole-4-carboxamide from 5-amino-1-(5-phospho-D-ribosyl)imidazole-4-carboxylate
Step 1 of 2: phosphoribosylaminoimidazolesuccinocarboxamide synthase (EC 6.3.2.6). Genes: purC (EXY23_23760, A0A4R4D3T8), purC (EXY23_14460, A0A4R4DFR7)
  5-amino-1-(5-phospho-D-ribosyl)imidazole-4-carboxylate + L-aspartate + ATP = (2S)-2-[5-amino-1-(5-phospho-beta-D-ribosyl)imidazole-4-carboxamido]succinate + ADP + phosphate + 2 H(+) [RHEA:22628]
Step 2 of 2: adenylosuccinate lyase (EC 4.3.2.2). Genes: EXY23_26790 (A0A4R4D4H7)
  N(6)-(1,2-dicarboxyethyl)-AMP = fumarate + AMP [RHEA:16853]
  (2S)-2-[5-amino-1-(5-phospho-beta-D-ribosyl)imidazole-4-carboxamido]succinate = 5-amino-1-(5-phospho-beta-D-ribosyl)imidazole-4-carboxamide + fumarate [RHEA:23920]

Sub-pathway: formate from 10-formyl-5,6,7,8-tetrahydrofolate
Step 1 of 1: formyltetrahydrofolate deformylase (EC 3.5.1.10). Genes: purU (EXY23_11245, A0A4R4DSW6)
  (6R)-10-formyltetrahydrofolate + H2O = (6S)-5,6,7,8-tetrahydrofolate + formate + H(+) [RHEA:19833]

Not placed at a step:
Other members. Genes: EXY23_05695 (A0A4V2WLV5)

Pathway: IMP biosynthesis via de novo pathway (purine metabolism) in Roseicella aquatilis.
